MapMan bin: Photosynthesis > photophosphorylation > cytochrome b6/f complex
Species: Panicum hallii
Database: MapMan bin assignment (PLAZA 5.0)
Identifier: 1.1.2
Parent bin: Photosynthesis > photophosphorylation
Child terms with annotated genes: Photosynthesis > photophosphorylation > cytochrome b6/f complex > Rieske iron-sulfur component PetC (1); Photosynthesis > photophosphorylation > cytochrome b6/f complex > component PetD/IV (1); Photosynthesis > photophosphorylation > cytochrome b6/f complex > component PetG/V (2); Photosynthesis > photophosphorylation > cytochrome b6/f complex > component PetL/VI (1); Photosynthesis > photophosphorylation > cytochrome b6/f complex > component PetM/VII (1); Photosynthesis > photophosphorylation > cytochrome b6/f complex > component PetN (1); Photosynthesis > photophosphorylation > cytochrome b6/f complex > assembly (12)

Photosynthesis > photophosphorylation > cytochrome b6/f complex > Rieske iron-sulfur component PetC (1):
Pahal.1G123700

Photosynthesis > photophosphorylation > cytochrome b6/f complex > component PetD/IV (1):
Pahal.2G156800

Photosynthesis > photophosphorylation > cytochrome b6/f complex > component PetG/V (2):
- Pahal.7G104300
- Pahal.8G180700

Photosynthesis > photophosphorylation > cytochrome b6/f complex > component PetL/VI (1):
- Pahal.8G180600

Photosynthesis > photophosphorylation > cytochrome b6/f complex > component PetM/VII (1):
Pahal.9G074900

Photosynthesis > photophosphorylation > cytochrome b6/f complex > component PetN (1):
Pahal.6G008400

Photosynthesis > photophosphorylation > cytochrome b6/f complex > assembly (12):
- Pahal.9G074200
- Pahal.9G430900
- Pahal.3G034200
- Pahal.8G024700
- Pahal.5G120800
- Pahal.8G193900
- Pahal.3G021700
- Pahal.7G317300
- Pahal.9G071600
- Pahal.9G410100
- Pahal.5G007400
- Pahal.5G023900
